Pathway: One carbon pool by folate - Vibrio antiquarius
KEGG pathway vex00670
Organism: Vibrio antiquarius (Prokaryotes > Bacteria > other Gammaproteobacteria > Vibrio)
Derived from the reference map by orthology, which does not show that the pathway is active here.
Class: Metabolism > Metabolism of cofactors and vitamins

## C1-unit interconversion, prokaryotes (module M00140, complete in this genome)
Step 1: Tetrahydrofolate <=> 5,10-Methylenetetrahydrofolate. 5,10-Methylenetetrahydrofolate + Glycine + H2O <=> Tetrahydrofolate + L-Serine (R00945, EC 2.1.2.1). Catalysed by glycine hydroxymethyltransferase: VEA_000232, VEA_004230.
Step 2: 5,10-Methylenetetrahydrofolate <=> 5,10-Methenyltetrahydrofolate. 5,10-Methylenetetrahydrofolate + NADP+ <=> 5,10-Methenyltetrahydrofolate + NADPH (R01220, EC 1.5.1.5). Catalysed by methylenetetrahydrofolate dehydrogenase (NADP+) / methenyltetrahydrofolate cyclohydrolase: VEA_004081.
Step 3: 5,10-Methenyltetrahydrofolate <=> 10-Formyltetrahydrofolate. 5,10-Methenyltetrahydrofolate + H2O <=> 10-Formyltetrahydrofolate + H+ (R01655, EC 3.5.4.9). Catalysed by methylenetetrahydrofolate dehydrogenase (NADP+) / methenyltetrahydrofolate cyclohydrolase: VEA_004081.
Step 4: 10-Formyltetrahydrofolate <=> Tetrahydrofolate. Tetrahydrofolate + Formate + ATP <=> ADP + Orthophosphate + 10-Formyltetrahydrofolate (R00943, EC 6.3.4.3). Catalysed by formate--tetrahydrofolate ligase: VEA_000208.

## Further reactions
- 5-Methyltetrahydrofolate <=> Tetrahydrofolate. 5-Methyltetrahydrofolate + L-Homocysteine <=> Tetrahydrofolate + L-Methionine (R00946, EC 2.1.1.13). Catalysed by 5-methyltetrahydrofolate--homocysteine methyltransferase: VEA_002355.
- Tetrahydrofolate <=> 5,10-Methylenetetrahydrofolate. [Protein]-S8-aminomethyldihydrolipoyllysine + Tetrahydrofolate <=> Dihydrolipoylprotein + 5,10-Methylenetetrahydrofolate + Ammonia (R04125, EC 2.1.2.10). Catalysed by glycine cleavage system T protein (aminomethyltransferase): VEA_000230.
- 5,10-Methylenetetrahydrofolate <=> Dihydrofolate. dUMP + 5,10-Methylenetetrahydrofolate <=> Dihydrofolate + dTMP (R02101, EC 2.1.1.45). Catalysed by thymidylate synthase: VEA_004427.
- Dihydrofolate <=> Tetrahydrofolate. Tetrahydrofolate + NAD+ <=> Dihydrofolate + NADH + H+ (R00936, EC 1.5.1.3). Catalysed by dihydrofolate reductase: VEA_001668.
- Dihydrofolate <=> Tetrahydrofolate. Tetrahydrofolate + NADP+ <=> Dihydrofolate + NADPH + H+ (R00939, EC 1.5.1.3). Catalysed by dihydrofolate reductase: VEA_001668.
- 5,10-Methylenetetrahydrofolate => 5-Methyltetrahydrofolate. 5-Methyltetrahydrofolate + NAD+ <=> 5,10-Methylenetetrahydrofolate + NADH + H+ (R07168, EC 1.5.1.54). Catalysed by methylenetetrahydrofolate reductase (NADH): VEA_002308.
- 5,10-Methenyltetrahydrofolate => Folinic acid. Folinic acid <=> 5,10-Methenyltetrahydrofolate + H2O (R02300, EC 2.1.2.10). Catalysed by glycine cleavage system T protein (aminomethyltransferase): VEA_000230.
- Folinic acid => 5,10-Methenyltetrahydrofolate. ATP + Folinic acid + H+ <=> ADP + Orthophosphate + 5,10-Methenyltetrahydrofolate (R02301, EC 6.3.3.2). Catalysed by 5-formyltetrahydrofolate cyclo-ligase: VEA_002481.
- 5,10-Methenyltetrahydrofolate => Tetrahydrofolate. 5'-Phosphoribosylglycinamide + 5,10-Methenyltetrahydrofolate + H2O <=> 5'-Phosphoribosyl-N-formylglycinamide + Tetrahydrofolate (R04326, EC 2.1.2.2). Catalysed by phosphoribosylglycinamide formyltransferase 1: VEA_002780.
- 10-Formyltetrahydrofolate => Tetrahydrofolate. 10-Formyltetrahydrofolate + H2O <=> Formate + Tetrahydrofolate (R00944, EC 3.5.1.10). Catalysed by formyltetrahydrofolate deformylase: VEA_004096.
- 10-Formyltetrahydrofolate => Tetrahydrofolate. L-Methionyl-tRNA + 10-Formyltetrahydrofolate <=> Tetrahydrofolate + N-Formylmethionyl-tRNA (R03940, EC 2.1.2.9). Catalysed by methionyl-tRNA formyltransferase: VEA_002056, VEA_001806.
- 10-Formyltetrahydrofolate <=> Tetrahydrofolate. 10-Formyltetrahydrofolate + 5'-Phosphoribosylglycinamide <=> Tetrahydrofolate + 5'-Phosphoribosyl-N-formylglycinamide (R04325, EC 2.1.2.2). Catalysed by phosphoribosylglycinamide formyltransferase 1: VEA_002780.
- 10-Formyltetrahydrofolate <=> Tetrahydrofolate. 10-Formyltetrahydrofolate + 1-(5'-Phosphoribosyl)-5-amino-4-imidazolecarboxamide <=> Tetrahydrofolate + 1-(5'-Phosphoribosyl)-5-formamido-4-imidazolecarboxamide (R04560, EC 2.1.2.3). Catalysed by phosphoribosylaminoimidazolecarboxamide formyltransferase / IMP cyclohydrolase: VEA_002185.
- Folate => Tetrahydrofolate. Tetrahydrofolate + 2 NAD+ <=> Folate + 2 NADH + 2 H+ (R00937, EC 1.5.1.3). Catalysed by dihydrofolate reductase: VEA_001668.
- Folate => Tetrahydrofolate. Tetrahydrofolate + 2 NADP+ <=> Folate + 2 NADPH + 2 H+ (R00940, EC 1.5.1.3). Catalysed by dihydrofolate reductase: VEA_001668.
- Folate <=> Dihydrofolate. Dihydrofolate + NAD+ <=> Folate + NADH + H+ (R02235, EC 1.5.1.3). Catalysed by dihydrofolate reductase: VEA_001668.
- Folate <=> Dihydrofolate. Dihydrofolate + NADP+ <=> Folate + NADPH + H+ (R02236, EC 1.5.1.3). Catalysed by dihydrofolate reductase: VEA_001668.

## Compounds on the reference map, across all species
Tetrahydrofolate; 5,10-Methylenetetrahydrofolate; 10-Formyltetrahydrofolate; Dihydrofolate; 5-Methyltetrahydrofolate; 5,10-Methenyltetrahydrofolate; Folate; 5-Formiminotetrahydrofolate; Folinic acid

## Modules complete in this genome
- Tetrahydrofolate biosynthesis, GTP => THF (M00126)
- C1-unit interconversion, prokaryotes (M00140)
- Betaine biosynthesis, choline => betaine (M00555)
- Glycine cleavage system (M00621)

## Related pathways
- Folate biosynthesis
